Organism: Lotus japonicus
Source: MapMan bin assignment (PLAZA 5.0)

Genes assigned to this bin (1):
- Lj4g0020015

MapMan bin: Photosynthesis > photorespiration > glycine decarboxylase complex > dihydrolipoyl dehydrogenase component L-protein
Identifier: 1.3.4.3
Parent bin: Photosynthesis > photorespiration > glycine decarboxylase complex
